Pathway: Pinene, camphor and geraniol degradation - Syntrophobacter fumaroxidans
KEGG pathway sfu00907
Organism: Syntrophobacter fumaroxidans (Prokaryotes > Bacteria > Thermodesulfobacteriota > Syntrophobacter)
Projected from a reference pathway through KEGG orthologs, so not all of it need apply to this organism.
Class: Metabolism > Metabolism of terpenoids and polyketides

[Reactions]
* 7-Methyl-3-oxo-6-octenoyl-CoA => 5-Methylhex-4-enoyl-CoA. 7-Methyl-3-oxo-6-octenoyl-CoA + CoA <=> 5-Methylhex-4-enoyl-CoA + Acetyl-CoA (R08091, EC 2.3.1.16). Catalysed by acetyl-CoA acyltransferase: Sfum_1403.
* 5-Methyl-3-oxo-4-hexenoyl-CoA => 3-Methylcrotonyl-CoA. 5-Methyl-3-oxo-4-hexenoyl-CoA + CoA <=> 3-Methylcrotonyl-CoA + Acetyl-CoA (R08095, EC 2.3.1.16). Catalysed by acetyl-CoA acyltransferase: Sfum_1403.
